EMBL GEMs Campylobacter hepaticus HV10: Alternate Carbon Metabolism
Organism: Campylobacter hepaticus HV10
27 reactions and 17 genes.
The model file names no subsystems; reactions are grouped by the subsystem or pathway that their identifiers have in BiGG, VMH, KEGG or MetaCyc, so a group may be only a fragment of its pathway.

- (S)-Propane-1,2-diol [extracellular space] <=> (S)-Propane-1,2-diol [cytosol]. S-Propane-1,2-diol facilitated transport, no gene assigned.
- H+ + L-Lactaldehyde + NADH <=> (S)-Propane-1,2-diol + NAD+ in the cytosol. Lacaldehyde reductase (S-propane-1,2-diol forming) (EC 1.1.1.77), encoded by A2J15_RS04805.
- D-Ribulose 5-phosphate <=> D-Arabinose 5-phosphate in the cytosol. Arabinose-5-phosphate isomerase (EC 5.3.1.13), encoded by A2J15_RS04985.
- Methanol + NAD+ <=> Formaldehyde + H+ + NADH in the cytosol. Alcohol dehydrogenase (methanol) (EC 1.1.1.244), encoded by A2J15_RS04690.
- NAD+ + Butanol <=> Butanal + H+ + NADH in the cytosol. Alcohol dehydrogenase (butanol) (EC 1.1.1, 1.1.1.-), no gene assigned.
- N-Acetyl-D-mannosamine + ATP => N-Acetyl-D-mannosamine 6-phosphate + ADP + H+ in the cytosol. N-acetyl-D-mannosamine kinase (EC 2.7.1.60), no gene assigned.
- N-Acetyl-D-mannosamine 6-phosphate <=> N-Acetyl-D-glucosamine 6-phosphate in the cytosol. N-acetylmannosamine 6-phosphate epimerase (EC 5.1.3.9), no gene assigned.
- ATP + D-Galactose <=> ADP + Alpha-D-Galactose 1-phosphate + H+ in the cytosol. Galactokinase (EC 2.7.1.6), no gene assigned.
- ATP + Glycerol => ADP + Glycerol 3-phosphate + H+ in the cytosol. Glycerol kinase (EC 2.7.1.30), encoded by glpK.
- Glycerol 3-phosphate + NADP+ <=> Dihydroxyacetone phosphate + H+ + NADPH in the cytosol. Glycerol-3-phosphate dehydrogenase (NADP) (EC 1.1.1.94), encoded by WP_066776316.1.
- ATP + D-Mannose => ADP + H+ + D-Mannose 6-phosphate in the cytosol. Hexokinase (D-mannose:ATP) (EC 2.7.1.7), no gene assigned.
- D-Mannose 6-phosphate <=> D-Fructose 6-phosphate in the cytosol. Mannose-6-phosphate isomerase (EC 5.3.1.8), encoded by hddC.
- D-Mannose 1-phosphate <=> D-Mannose 6-phosphate in the cytosol. Phosphomannomutase (EC 5.4.2.8), encoded by A2J15_RS04765.
- Acetyl-CoA + Hexanoate (n-C6:0) => Acetate + Hexanoyl-CoA (n-C6:0CoA) in the cytosol. Acetyl-CoA:hexanoate-CoA transferase (EC 2.8.3.8), no gene assigned.
- 2-Phosphoglycolate + H2O => Glycolate + Phosphate in the cytosol. Phosphoglycolate phosphatase (EC 3.1.3.18), encoded by A2J15_RS00830 or A2J15_RS03845.
- 2-Demethylmenaquinone 8 + Glycolate => 2-Demethylmenaquinol 8 + Glyoxylate in the cytosol. Glycolate oxidase, no gene assigned.
- D-Glucose 1-phosphate <=> D-Glucose 6-phosphate in the cytosol. Phosphoglucomutase (EC 5.4.2.5), encoded by A2J15_RS04880.
- 2-Oxobutanoate + CoA + Ferredoxin (oxidized form 4:2) <=> CO2 + H+ + Propanoyl-CoA + Ferredoxin (reduced form 4:2) in the cytosol. Pyruvate synthase, no gene assigned.
- (S)-3-Methyl-2-oxopentanoate + CoA + Ferredoxin (oxidized form 4:2) <=> CO2 + H+ + 2-Methylbutanoyl-CoA + Ferredoxin (reduced form 4:2) in the cytosol. 3-methyl-2-oxopentanoate dehydrogenase (ferredoxin), no gene assigned.
- H2O + Oxaloacetate + Propanoyl-CoA => 2-Methylcitrate + CoA + H+ in the cytosol. 2-methylcitrate synthase (EC 2.3.3.5), no gene assigned.
- 2-Methylcitrate => Cis-2-Methylaconitate + H2O in the cytosol. 2-methylcitrate dehydratase (EC 4.2.1.79), no gene assigned.
- Cis-2-Methylaconitate + H2O <=> Methylisocitrate in the cytosol. 2-methylisocitrate dehydratase (EC 4.2.1.99), encoded by A2J15_RS02625.
- Methylisocitrate <=> Pyruvate + Succinate in the cytosol. Methylisocitrate lyase (EC 4.1.3.30), encoded by WP_066777032.1.
- Phosphate + Propanoyl-CoA => CoA + Propanoyl phosphate in the cytosol. Phosphate acetyltransferase (EC 2.3.1.8), encoded by WP_066776865.1.
- ADP + Propanoyl phosphate <=> ATP + Propionate (n-C3:0) in the cytosol. Propionate kinase (EC 2.7.2.15), encoded by A2J15_RS03240.
- ATP + CoA + Propionate (n-C3:0) => ADP + Phosphate + Propanoyl-CoA in the cytosol. Acetate-CoA ligase (ADP-forming) (EC 6.2.1.13), no gene assigned.
- UDPglucose <=> UDPgalactose in the cytosol. UDPglucose 4-epimerase (EC 5.1.3.2), encoded by A2J15_RS04905 or galE or pglF.